Nitrate reduction (assimilation) in Bradyrhizobium australiense

Class: Nitrogen metabolism. Proteins placed by automatic annotation (unreviewed entries).

Other members. Genes: HCN58_21515 (A0A7Y4GUD3)
